Pathway: Porphyrin metabolism - Nanobdella aerobiophila
KEGG pathway naer00860
Organism: Nanobdella aerobiophila (Prokaryotes > Archaea > Nanobdellota > Nanobdella)
The steps and any description are KEGG's general ones. This genome's genes are matched to them by orthology.
Only part of this genome's gene assignments is listed here.
Class: Metabolism > Metabolism of cofactors and vitamins

[Reactions]
- L-Glutamate => L-Glutamyl-tRNA(Glu). tRNA(Glu) + L-Glutamate + ATP <=> L-Glutamyl-tRNA(Glu) + Diphosphate + AMP (R05578, EC 6.1.1.17). Catalysed by glutamyl-tRNA synthetase: MJ1_0648.
